MapMan bin: cell > division
Species: Physcomitrium patens
Database: MapMan bin assignment (MapMan 3, cosmoss V1.6)
Identifier: 31.2
Parent bin: cell
Child terms with annotated genes: cell > division > plastid (15)

Genes assigned to this bin (147):
Pp1s68_249V6.1, Pp1s236_47V6.1, Pp1s410_17V6.1, Pp1s221_56V6.1, Pp1s30_226V6.1, Pp1s226_36V6.1, Pp1s101_227V6.1, Pp1s63_117V6.1, Pp1s415_6V6.1, Pp1s147_123V6.1, Pp1s191_64V6.1, Pp1s136_31V6.1, Pp1s55_289V6.2, Pp1s84_31V6.1, Pp1s25_198V6.3, Pp1s143_27V6.1, Pp1s397_37V6.1, Pp1s70_190V6.1, Pp1s80_60V6.2, Pp1s137_152V6.1, Pp1s78_11V6.1, Pp1s310_49V6.1, Pp1s82_108V6.1, Pp1s296_11V6.2, Pp1s212_83V6.1,
Pp1s99_139V6.1, Pp1s230_16V6.1, Pp1s163_7V6.1, Pp1s67_69V6.1, Pp1s10_244V6.1, Pp1s84_170V6.1, Pp1s51_210V6.1, Pp1s57_97V6.1, Pp1s57_97V6.2, Pp1s35_174V6.1, Pp1s271_53V6.1, Pp1s124_3V6.1, Pp1s51_3V6.1, Pp1s20_322V6.1, Pp1s65_274V6.2, Pp1s42_273V6.1, Pp1s68_164V6.1, Pp1s55_289V6.1, Pp1s147_164V6.1, Pp1s115_6V6.1, Pp1s84_1V6.1, Pp1s30_135V6.1, Pp1s1_781V6.1, Pp1s277_77V6.1, Pp1s304_28V6.1,
Pp1s65_274V6.1, Pp1s36_263V6.1, Pp1s8_56V6.1, Pp1s21_383V6.1, Pp1s85_98V6.2, Pp1s351_7V6.1, Pp1s75_200V6.1, Pp1s81_43V6.1, Pp1s136_190V6.1, Pp1s128_8V6.1, Pp1s44_156V6.1, Pp1s144_47V6.1, Pp1s304_28V6.2, Pp1s90_238V6.1, Pp1s197_56V6.1, Pp1s80_59V6.1, Pp1s6_61V6.1, Pp1s3_179V6.1, Pp1s25_198V6.1, Pp1s119_66V6.1, Pp1s43_121V6.1, Pp1s160_97V6.1, Pp1s90_96V6.1, Pp1s25_198V6.2, Pp1s319_35V6.1,
Pp1s468_8V6.1, Pp1s196_82V6.1, Pp1s332_40V6.1, Pp1s133_13V6.1, Pp1s97_154V6.1, Pp1s274_85V6.1, Pp1s181_97V6.1, Pp1s185_119V6.1, Pp1s109_99V6.1, Pp1s91_43V6.1, Pp1s207_100V6.1, Pp1s150_13V6.1, Pp1s52_57V6.1, Pp1s296_11V6.1, Pp1s112_32V6.1, Pp1s296_67V6.1, Pp1s126_183V6.1, Pp1s9_248V6.1, Pp1s237_91V6.1, Pp1s126_162V6.1, Pp1s48_19V6.1, Pp1s16_248V6.1, Pp1s11_44V6.1, Pp1s36_177V6.1, Pp1s80_60V6.1,
Pp1s219_74V6.1, Pp1s78_22V6.1, Pp1s118_60V6.1, Pp1s39_129V6.1, Pp1s143_26V6.1, Pp1s642_3V6.1, Pp1s109_52V6.1, Pp1s281_23V6.1, Pp1s344_48V6.1, Pp1s49_109V6.1, Pp1s214_1V6.1, Pp1s238_33V6.1, Pp1s69_51V6.1, Pp1s236_47V6.2, Pp1s31_151V6.1, Pp1s27_42V6.1, Pp1s61_278V6.1, Pp1s315_10V6.1, Pp1s73_224V6.1, Pp1s69_245V6.1, Pp1s8_91V6.1, Pp1s271_57V6.1, Pp1s201_11V6.1, Pp1s45_266V6.1, Pp1s344_48V6.2,
Pp1s217_30V6.1, Pp1s99_139V6.2, Pp1s44_203V6.1, Pp1s402_27V6.1, Pp1s275_2V6.1, Pp1s147_169V6.1, Pp1s31_78V6.1, Pp1s71_279V6.1, Pp1s24_154V6.1, Pp1s10_408V6.1, Pp1s124_3V6.2, Pp1s125_31V6.1, Pp1s33_129V6.1, Pp1s23_249V6.1, Pp1s137_152V6.2, Pp1s213_38V6.1, Pp1s127_92V6.1, Pp1s271_57V6.2, Pp1s87_184V6.1, Pp1s114_147V6.1, Pp1s85_98V6.1, Pp1s124_108V6.1

Further genes annotated to more specific terms (15):
Pp1s198_153V6.1, Pp1s198_153V6.2, Pp1s198_153V6.3, Pp1s28_223V6.1, Pp1s30_291V6.1, Pp1s314_51V6.2, Pp1s381_17V6.1, Pp1s49_40V6.1, Pp1s58_129V6.1, Pp1s59_71V6.1, Pp1s79_156V6.1, Pp1s87_131V6.1, Pp1s87_131V6.2, Pp1s87_131V6.3, Pp1s9_40V6.1
